Iron uptake and transport in root vascular system

Organism: Triticum aestivum
Source: Plant Reactome R-TAE-9025727; GO: iron ion transport (GO:0006826)

Inferred computationally, by protein orthology, from the curated rice pathway; names of forms and residue numbers follow that pathway's proteins.

Part of: Response to iron deficiency

Steps (the source gives no order; links and order are inferred where one step's product is used by another), forming a cycle whose starting point here is arbitrary:

Step 1. Fe(III)-DMA influx through YSL15 membrane transporter
Inputs: Fe(III)-DMA [extracellular region]
Outputs: Fe(III)-DMA [cytosol]
Where:
  Fe(III)-DMA = complex of 2'-deoxymugineic acid, Fe3+
Followed by: step 2

Step 2. Export of Fe(III)-DMA from xylem cell to extracellular space
Inputs: Fe(III)-DMA [cytosol]
Outputs: Fe(III)-DMA [extracellular region]
Followed by: step 1, step 3, step 4

Step 3. Fe(III)-DMA influx through YSL16 membrane transporter
Inputs: Fe(III)-DMA [extracellular region]
Outputs: Fe(III)-DMA [cytosol]
Catalysed by: Homologues of YSL16 [plasma membrane], iron chelate transmembrane transporter activity
Where:
  Homologues of YSL16 = any of LOC123046187, LOC123054063, LOC123189961
Followed by: step 2

Step 4. Import of Fe(III)-DMA from extracellular space to phloem cell
Inputs: Fe(III)-DMA [extracellular region]
Outputs: Fe(III)-DMA [cytosol]
Followed by: step 2

Step 5. Export of Fe(II)-NA from xylem cell to extracellular space
Inputs: Fe(II)-NA [cytosol]
Outputs: Fe(II)-NA [extracellular region]
Where:
  Fe(II)-NA = complex of nicotianamine, Fe2+
  nicotianamine = (S,S,S)-nicotianamine
Followed by: step 6

Step 6. Import of Fe(II)-NA from extracelluar space to phloem cell
Inputs: Fe(II)-NA [extracellular region]
Outputs: Fe(II)-NA [cytosol]
Catalysed by: Homologues of YSL2 [plasma membrane], iron-nicotianamine transmembrane transporter activity
Where:
  Homologues of YSL2 = any of LOC123144965, TraesCS6B02G283900, TraesCS6A02G240800
Followed by: step 5

Step 7. DMA efflux mediated by TOM1
Inputs: 2'-deoxymugineic acid [cytosol]
Outputs: 2'-deoxymugineic acid [extracellular region]
Catalysed by: Homologues of TOM1 [plasma membrane], transmembrane transporter activity
Where:
  Homologues of TOM1 = any of LOC123100488, TraesCS4A02G187500, TraesCSU02G154700, LOC123108313, TraesCSU02G163900, LOC123096563, TraesCS4B02G131400, LOC123089423
Follows, from another pathway: Synthesis of DMA (in Mugineic acid biosynthesis)

Step 8. Fe(II) influx through IRT1 membrane transporter
Inputs: Fe2+ [extracellular region]
Outputs: Fe2+ [cytosol]

Step 9. Fe(II) influx through IRT2 membrane transporter
Inputs: Fe2+ [extracellular region]
Outputs: Fe2+ [cytosol]
Catalysed by: Homologues of IRT1 [plasma membrane], zinc ion transmembrane transporter activity
Where:
  Homologues of IRT1 = any of LOC123082456, LOC123094220, LOC123163645, LOC123099357, TraesCS4A02G294200, LOC123083078

Step 10. Fe(II) influx through NRAMP1 membrane transporter
Inputs: Fe2+ [extracellular region]
Outputs: Fe2+ [cytosol]
Catalysed by: Homologues of NRAMP1 [plasma membrane], iron ion transmembrane transporter activity
Where:
  Homologues of NRAMP1 = any of LOC123167175, LOC123151258, LOC123158021

Step 11. Export of Fe(II) from xylem cell to extracellular space
Inputs: Fe2+ [cytosol]
Outputs: Fe2+ [extracellular region]

Step 12. Import of Fe(II) from extracellular space to phloem cell
Inputs: Fe2+ [extracellular region]
Outputs: Fe2+ [cytosol]
Catalysed by: Homologues of IRT1 [plasma membrane], zinc ion transmembrane transporter activity

Step 13. DMA efflux mediated by TOM2
Inputs: 2'-deoxymugineic acid [cytosol]
Outputs: 2'-deoxymugineic acid [extracellular region]
Catalysed by: Homologues of TOM2 [plasma membrane], transmembrane transporter activity
Where:
  Homologues of TOM2 = any of TraesCS5B02G137400, TraesCS5D02G153600, LOC123103100
Follows, from another pathway: Synthesis of DMA (in Mugineic acid biosynthesis)

Genes (26): LOC123046187, LOC123054063, LOC123082456, LOC123083078, LOC123089423, LOC123094220, LOC123096563, LOC123099357, LOC123100488, LOC123103100, LOC123108313, LOC123144965, LOC123151258, LOC123158021, LOC123163645, LOC123167175, LOC123189961, TraesCS4A02G187500, TraesCS4A02G294200, TraesCS4B02G131400, TraesCS5B02G137400, TraesCS5D02G153600, TraesCS6A02G240800, TraesCS6B02G283900, TraesCSU02G154700, TraesCSU02G163900